MapMan bin: Photosynthesis > photorespiration > phosphoglycolate phosphatase
Species: Secale cereale
Database: MapMan bin assignment (PLAZA 5.0)
Identifier: 1.3.1
Parent bin: Photosynthesis > photorespiration

Genes assigned to this bin (3):
- GWHGASIY009701
- GWHGASIY025728
- GWHGASIY025730
